Pathway: Carbon fixation pathways in prokaryotes - Haemophilus haemolyticus
KEGG pathway hhz00720
Organism: Haemophilus haemolyticus (Prokaryotes > Bacteria > other Gammaproteobacteria > Haemophilus)
Derived from the reference map by orthology, which does not show that the pathway is active here.
Class: Metabolism > Energy metabolism

Carbon fixation is an important pathway for autotrophs living in various environments. Plants and cyanobacteria fix CO2 as organic compounds using solar energy mainly by the reductive pentose phosphate cycle (also called Calvin cycle, Calvin-Benson cycle, or Calvin-Benson-Bassham cycle). There are, at least, five additional carbon fixation pathways known to exist in autotrophic bacteria and archaea, which differ in reducing compounds, energy source, and oxygen sensitivity of enzymes. (i) The reductive citric acid cycle (Arnon-Buchanan cycle) is found in microaerophiles and anaerobes, such as green sulfur bacteria. In one complete turn of this cycle, four molecules of CO2 are fixed by the enzymes that are sensitive to oxygen, resulting in the production of one molecule of oxaloacetate, which is itself an intermediate of the cycle. (ii) The reductive acetyl-CoA pathway (Wood-Ljungdahl pathway) is found in strictly anaerobic bacteria and archaea (Proteobacteria, Planctomycetes, Spirochaetes, and Euryarchaeota), some of which are methane-forming. A bifunctional enzyme, carbon monoxide dehydrogenase/acetyl-CoA synthase, catalyzes the reactions from CO2 to CO and from CO2 to a methyl group, and then to generate acetyl-CoA. (iii) The 3-hydroxypropionate bicycle is found in some green non-sulphur bacteria of the family Chloroflexaceae. In one complete turn of this bicycle, three molecules of bicarbonate are converted into one molecule of pyruvate. In addition, this bicycle provides the secondary benefit of useful intermediates for biosynthesis: acetyl-CoA, glyoxylate, and succinyl-CoA. (iv) The hydroxypropionate-hydroxybutyrate cycle is found in aerobic Crenarchaeota, Acidianus, Metallosphaera, and Sulfolobales. Some of the intermediates and the carboxylation reactions are the same as in the 3-hydroxypropionate bicycle. One complete turn of this cycle generates two molecules of acetyl-CoA, one of which is reutilized in the the cycle and the other is removed for cell material biosynthesis. (v) The dicarboxylate-hydroxybutyrate cycle was named after its intermediates: succinate (a kind of dicarboxylate) and hydroxybutyrate. This cycle has been found only in Ignicoccus hospitals, a strictly anaerobic hyperthermophilic archaea. Recent genome study suggests that this cycle may exist in Desulfurococcales (to which Ignicoccus belongs) and Thermoproteales (a taxon close to the origin of archaea). The first half of the cycle, from acetyl-CoA to succinate-CoA, corresponds to the reductive citric acid cycle and the latter half of the cycle, from succinate-CoA to two molecules of acetyl-CoA, corresponds to the hydroxypropionate-hydroxybutyrate cycle.

## Phosphate acetyltransferase-acetate kinase pathway, acetyl-CoA => acetate (module M00579, complete in this genome)
(1) Acetyl-CoA <=> Acetyl phosphate. Acetyl-CoA + Orthophosphate <=> CoA + Acetyl phosphate (R00230, EC 2.3.1.8). Catalysed by phosphate acetyltransferase: pta (NCTC10839_01731).
(2) Acetyl phosphate <=> Acetate. ATP + Acetate <=> ADP + Acetyl phosphate (R00315, EC 2.7.2.1). Catalysed by acetate kinase: ackA (NCTC10839_01730).

## Further reactions
Acetyl-CoA => Malonyl-CoA. ATP + Acetyl-CoA + HCO3- <=> ADP + Orthophosphate + Malonyl-CoA (R00742, EC 6.4.1.2). Catalysed by acetyl-CoA carboxylase, biotin carboxylase subunit: accC (NCTC10839_00716); acetyl-CoA carboxylase carboxyl transferase subunit alpha: accA (NCTC10839_00064); acetyl-CoA carboxylase carboxyl transferase subunit beta: accD (NCTC10839_01675); acetyl-CoA carboxylase biotin carboxyl carrier protein: accB (NCTC10839_00717).
Succinate <=> Fumarate. Quinone + Succinate <=> Hydroquinone + Fumarate (R02164, EC 1.3.5.1). Catalysed by succinate dehydrogenase flavoprotein subunit: frdA (NCTC10839_00059); succinate dehydrogenase iron-sulfur subunit: frdB (NCTC10839_00058); succinate dehydrogenase subunit C: frdC (NCTC10839_00057); succinate dehydrogenase subunit D: frdD (NCTC10839_00056).
Fumarate <=> (S)-Malate. (S)-Malate <=> Fumarate + H2O (R01082, EC 4.2.1.2). Catalysed by fumarate hydratase, class II: fumC (NCTC10839_01593).
Phosphoenolpyruvate => Oxaloacetate. Orthophosphate + Oxaloacetate <=> H2O + Phosphoenolpyruvate + CO2 (R00345, EC 4.1.1.31). Catalysed by phosphoenolpyruvate carboxylase: ppc (NCTC10839_01235).
Oxaloacetate => (S)-Malate. (S)-Malate + NAD+ <=> Oxaloacetate + NADH + H+ (R00342, EC 1.1.1.37). Catalysed by malate dehydrogenase: mdh (NCTC10839_01724).
Succinate => Succinyl-CoA. ATP + Succinate + CoA <=> ADP + Orthophosphate + Succinyl-CoA (R00405, EC 6.2.1.5). Catalysed by succinyl-CoA synthetase alpha subunit: sucD (NCTC10839_01738); succinyl-CoA synthetase beta subunit: sucC (NCTC10839_01739).
CO2 => Formate. CO2 + Hydrogen <=> Formate (R12754, EC 1.17.98.5). Catalysed by formate dehydrogenase (hydrogenase) / hydrogen-dependent carbon dioxide reductase: fdhF (NCTC10839_01330).
10-Formyltetrahydrofolate => 5,10-Methenyltetrahydrofolate. 5,10-Methenyltetrahydrofolate + H2O <=> 10-Formyltetrahydrofolate + H+ (R01655, EC 3.5.4.9). Catalysed by methylenetetrahydrofolate dehydrogenase (NADP+) / methenyltetrahydrofolate cyclohydrolase: folD (NCTC10839_00637).
5,10-Methenyltetrahydrofolate => 5,10-Methylenetetrahydrofolate. 5,10-Methylenetetrahydrofolate + NADP+ <=> 5,10-Methenyltetrahydrofolate + NADPH (R01220, EC 1.5.1.5). Catalysed by methylenetetrahydrofolate dehydrogenase (NADP+) / methenyltetrahydrofolate cyclohydrolase: folD.
5,10-Methylenetetrahydrofolate => 5-Methyltetrahydrofolate. 5-Methyltetrahydrofolate + NAD+ <=> 5,10-Methylenetetrahydrofolate + NADH + H+ (R07168, EC 1.5.1.54). Catalysed by methylenetetrahydrofolate reductase (NADH): metF (NCTC10839_01352).

## Modules complete in this genome
Phosphate acetyltransferase-acetate kinase pathway, acetyl-CoA => acetate (M00579)
